Gluconeogenesis in Staphylococcus rostri

Class: Carbohydrate biosynthesis. Proteins placed by automatic annotation (unreviewed entries).

Member: fructose-bisphosphatase (EC 3.1.3.11). Genes: fbp (CD122_01385, A0A2K3YW55)
  beta-D-fructose 1,6-bisphosphate + H2O = beta-D-fructose 6-phosphate + phosphate [RHEA:11064]
Member: glucose-6-phosphate isomerase (EC 5.3.1.9). Genes: pgi (CD122_04820, A0A2K3YRS0)
  alpha-D-glucose 6-phosphate = beta-D-fructose 6-phosphate [RHEA:11816]
Member: triose-phosphate isomerase (EC 5.3.1.1). Genes: tpiA (CD122_09205, A0A2K3YJR6)
  D-glyceraldehyde 3-phosphate = dihydroxyacetone phosphate [RHEA:18585]
Member: phosphoenolpyruvate carboxykinase (ATP) (EC 4.1.1.49). Genes: pckA (CD122_09895, A0A2K3YJH9)
  oxaloacetate + ATP = phosphoenolpyruvate + ADP + CO2 [RHEA:18617]
Member: L-serine ammonia-lyase (EC 4.3.1.17). Genes: sdaAB (CD122_02705, A0A2K3YTX4), sdaAB (CD122_01880, A0A2K3YVD4)
  L-serine = pyruvate + NH4(+) [RHEA:19169]
